Pathway: Selenocompound metabolism - Poseidonibacter lekithochrous
KEGG pathway alk00450
Organism: Poseidonibacter lekithochrous (Prokaryotes > Bacteria > Campylobacterota > Poseidonibacter)
Derived from the reference map by orthology, which does not show that the pathway is active here.
Class: Metabolism > Metabolism of other amino acids

Reactions
- L-Selenocysteine => L-Alanine + Hydrogen selenide. L-Selenocysteine + Reduced acceptor <=> Hydrogen selenide + L-Alanine + Acceptor (R03599, EC 4.4.1.16). Catalysed by cysteine desulfurase / selenocysteine lyase: sufS (ALEK_0913).
- Hydrogen selenide => Selenophosphoric acid. ATP + Hydrogen selenide + H2O <=> AMP + Selenophosphoric acid + Orthophosphate (R03595, EC 2.7.9.3). Catalysed by selenide, water dikinase: selD (ALEK_1309).
- L-Seryl-tRNA(Sec) + Selenophosphoric acid => L-Selenocysteinyl-tRNA(Sec). L-Seryl-tRNA(Sec) + Selenophosphoric acid <=> L-Selenocysteinyl-tRNA(Sec) + Orthophosphate (R08219, EC 2.9.1.1). Catalysed by L-seryl-tRNA(Ser) seleniumtransferase: selA (ALEK_1305).
- Selenate => Adenylyl selenate. ATP + Selenate <=> Diphosphate + Adenylyl selenate (R04929, EC 2.7.7.4). Catalysed by sulfate adenylyltransferase subunit 1: cysN (ALEK_3420); sulfate adenylyltransferase subunit 2: cysD (ALEK_3419).
- L-Selenocysteine => L-Selenocystathionine. O-Phosphorylhomoserine + L-Selenocysteine <=> L-Selenocystathionine + Orthophosphate (R04944, EC 2.5.1.48). Catalysed by cystathionine gamma-synthase: ALEK_0880.
- L-Selenocystathionine => Selenohomocysteine. L-Selenocystathionine + H2O <=> Selenohomocysteine + Ammonia + Pyruvate (R04941, EC 4.4.1.13). Catalysed by cysteine-S-conjugate beta-lyase: metC (ALEK_0881); cysteine-S-conjugate beta-lyase: ALEK_2964.
- Selenohomocysteine => L-Selenomethionine. Selenohomocysteine + 5-Methyltetrahydropteroyltri-L-glutamate <=> L-Selenomethionine + Tetrahydropteroyltri-L-glutamate (R09365, EC 2.1.1.13). Catalysed by 5-methyltetrahydrofolate--homocysteine methyltransferase: metH (ALEK_0178).
- L-Selenomethionine => Selenomethionyl-tRNA(Met). ATP + L-Selenomethionine + tRNA(Met) <=> AMP + Diphosphate + Selenomethionyl-tRNA(Met) (R04773, EC 6.1.1.10). Catalysed by methionyl-tRNA synthetase: metS (ALEK_1833).
- L-Selenocysteine => L-Selenocystathionine. O-Succinyl-L-homoserine + L-Selenocysteine <=> L-Selenocystathionine + Succinate (R04946, EC 2.5.1.48). Catalysed by cystathionine gamma-synthase: ALEK_0880.
- Selenite => Hydrogen selenide. Hydrogen selenide + 3 NADP+ + 3 H2O <=> Selenite + 3 NADPH + 5 H+ (R03596, EC 1.8.1.9). Catalysed by thioredoxin reductase (NADPH): ALEK_0006, trxB (ALEK_0403).
- Methylselenic acid => Methaneselenol. 2 NADPH + 2 H+ + Methylselenic acid <=> 2 NADP+ + 2 H2O + Methaneselenol (R09372, EC 1.8.1.9). Catalysed by thioredoxin reductase (NADPH): ALEK_0006, trxB.

Compounds on the reference map, across all species
Protein; L-Alanine; Hydrogen selenide; Dimethyl selenide; Selenophosphoric acid; L-Selenomethionine; Selenomethionyl-tRNA(Met); Selenite; Adenylyl selenate; L-Selenocysteine; Se-Methyl-L-selenocysteine; Se-Methylselenomethionine; gamma-Glutamyl-Se-methylselenocysteine; Selenate; Selenohomocysteine; L-Selenocystathionine; Methaneselenol; L-Seryl-tRNA(Sec); L-Selenocysteinyl-tRNA(Sec); O-Phosphoseryl-tRNA(Sec); Selenodiglutathione; Glutathioselenol; Trimethylselenonium; 1-Methylseleno-N-acetyl-D-galactosamine; Methylselenic acid; Methylselenopyruvate; Methylselenocysteine Se-oxide
